One subsystem of EMBL GEMs Cesiribacter andamanensis AMV16, a genome-scale metabolic model of Cesiribacter andamanensis AMV16: 18 reactions and 13 genes.
The model file names no subsystems; reactions are grouped by the subsystem or pathway that their identifiers have in BiGG, VMH, KEGG or MetaCyc, so a group may be only a fragment of its pathway.

1. Acetolactate synthase, EC 2.2.1.6
   H+ + 2 Pyruvate → (S)-2-Acetolactate + CO2  (cytosol)
   Genes: WP_009196217.1 and WP_083879736.1

2. Ketol-acid reductoisomerase (2,3-dihydroxy-3-methylbutanoate), EC 1.1.1.86
   (R)-2,3-Dihydroxy-3-methylbutanoate + NADP+ ⇌ (S)-2-Acetolactate + H+ + NADPH  (cytosol)

3. Dihydroxy-acid dehydratase (2,3-dihydroxy-3-methylbutanoate), EC 4.2.1.9
   (R)-2,3-Dihydroxy-3-methylbutanoate → 3-Methyl-2-oxobutanoate + H2O  (cytosol)
   Genes: WP_009194509.1

4. 2-isopropylmalate synthase, EC 2.3.3.13
   3-Methyl-2-oxobutanoate + Acetyl-CoA + H2O → 3-Carboxy-3-hydroxy-4-methylpentanoate + CoA + H+  (cytosol)
   Genes: WP_009197534.1

5. 2-isopropylmalate hydratase, EC 4.2.1.33
   2-Isopropylmaleate + H2O ⇌ 3-Carboxy-3-hydroxy-4-methylpentanoate  (cytosol)
   Genes: WP_009197537.1 or (WP_009197537.1 and WP_009197538.1)

6. Valine dehydrogenase, EC 1.4.1.23, 1.4.1.9
   H2O + NAD+ + L-Valine ⇌ 3-Methyl-2-oxobutanoate + H+ + NADH + Ammonium  (cytosol)
   Genes: WP_009196024.1

7. Valine transaminase, EC 2.6.1.6
   2-Oxoglutarate + L-Valine ⇌ 3-Methyl-2-oxobutanoate + L-Glutamate  (cytosol)
   Genes: WP_009194995.1 or WP_009196220.1 or WP_009196633.1

8. Isoleucine transaminase, EC 2.6.1.42
   2-Oxoglutarate + L-Isoleucine ⇌ (S)-3-Methyl-2-oxopentanoate + L-Glutamate  (cytosol)
   Genes: WP_009194995.1 or WP_009196220.1 or WP_009196633.1

9. Leucine transaminase, EC 2.6.1.67
   2-Oxoglutarate + L-Leucine ⇌ 4-Methyl-2-oxopentanoate + L-Glutamate  (cytosol)
   Genes: WP_009194995.1 or WP_009196633.1

10. Leucine transaminase (irreversible), EC 2.6.1.67
   4-Methyl-2-oxopentanoate + L-Glutamate → 2-Oxoglutarate + L-Leucine  (cytosol)
   Genes: WP_009196220.1

11. L leucine dehydrogenase, EC 1.4.1.9
   H2O + L-Leucine + NAD+ ⇌ 4-Methyl-2-oxopentanoate + H+ + NADH + Ammonium  (cytosol)
   Genes: WP_009196024.1

12. 3-isopropylmalate dehydrogenase, EC 1.1.1.85
   3-Carboxy-2-hydroxy-4-methylpentanoate + NAD+ → 3-Carboxy-4-methyl-2-oxopentanoate + H+ + NADH  (cytosol)
   Genes: WP_009197539.1

13. 2-Oxo-4-methyl-3-carboxypentanoate decarboxylation, EC 1.1.1.85
   3-Carboxy-4-methyl-2-oxopentanoate + H+ → 4-Methyl-2-oxopentanoate + CO2  (cytosol)
   Genes: WP_009197539.1 (can also be spontaneous)

14. 3-isopropylmalate dehydratase, EC 4.2.1.33
   3-Carboxy-2-hydroxy-4-methylpentanoate ⇌ 2-Isopropylmaleate + H2O  (cytosol)
   Genes: WP_009197537.1 or (WP_009197537.1 and WP_009197538.1)

15. L-threonine deaminase, EC 4.3.1.19
   L-Threonine → 2-Oxobutanoate + Ammonium  (cytosol)
   Genes: WP_009194632.1 or WP_009196214.1

16. 2-aceto-2-hydroxybutanoate synthase, EC 2.2.1.6
   2-Oxobutanoate + H+ + Pyruvate → (S)-2-Aceto-2-hydroxybutanoate + CO2  (cytosol)
   Genes: WP_009196217.1 and WP_083879736.1

17. Ketol-acid reductoisomerase (2-Acetolactate), EC 1.1.1.86
   (S)-2-Aceto-2-hydroxybutanoate + H+ + NADPH ⇌ (R)-2,3-Dihydroxy-3-methylpentanoate + NADP+  (cytosol)

18. Dihydroxy-acid dehydratase (2,3-dihydroxy-3-methylpentanoate), EC 4.2.1.9
   (R)-2,3-Dihydroxy-3-methylpentanoate → (S)-3-Methyl-2-oxopentanoate + H2O  (cytosol)
   Genes: WP_009194509.1

Subsystem: Valine, leucine, and isoleucine metabolism